# Secondary metabolism > nitrogen-containing secondary compounds

Organism: Arabidopsis thaliana
Source: MapMan bin assignment (Mercator4 X4, Ensembl Plants 39)

Secondary metabolism > nitrogen-containing secondary compounds > alkaloids (2):
AAS TYRDC

Secondary metabolism > nitrogen-containing secondary compounds > betaines (1):
ALDH10A8

Secondary metabolism > nitrogen-containing secondary compounds > glucosinolates (60):
BGLU34, FMO GS-OX1, UGT74B1, CYP81F3, NIT2, AT2G23960, NSP3, NSP2, CYP79B2, BGLU35, CYP91A2, ESP, AT2G25450, FMO GS-OX5, AT2G30840, GSTU20, SOT16, FMO GS-OX4, IMD3, BCAT4, AT2G30830, CYP81F2, BGLU36, CYP79B3, CYP81F4,
NIT3, NSP1, NSP4, IPMI1, SOT18, CYP79F1, IMS2, CYP79F2, FMO GS-OX3, TGG2, CYP83A1, ESM1, AT4G30540, MAM1, IPMI2, CYP79A3P, GSTF9, AT2G31790, SOT17, SUR1, IMD1, GSTF10, CYP83B1, TGG3, NIT4,
GGP3, FMO GS-OX2, AT2G23970, TGG1, CYP79A2, GGP1, AT2G43090, AOP3, AOP1, NIT1

Identifier: 9.3
Parent bin: Secondary metabolism
Child terms with annotated genes: Secondary metabolism > nitrogen-containing secondary compounds > alkaloids (2); Secondary metabolism > nitrogen-containing secondary compounds > betaines (1); Secondary metabolism > nitrogen-containing secondary compounds > glucosinolates (60)
